Organism: Gossypium hirsutum
Source: MapMan bin assignment (PLAZA 5.0)

Genes assigned to this bin (8):
Gohir.A01G109000, Gohir.A05G256100, Gohir.A09G175600, Gohir.A11G003800, Gohir.D01G095700, Gohir.D05G257700, Gohir.D09G170600, Gohir.D11G003300

MapMan bin: Solute transport > primary active transport > V-type ATPase complex > peripheral V1 subcomplex > subunit B
Identifier: 24.1.1.2.2
Parent bin: Solute transport > primary active transport > V-type ATPase complex > peripheral V1 subcomplex
